A KEGG organism pathway
Organism: Xylanimonas cellulosilytica (Prokaryotes > Bacteria > Actinomycetota > Xylanimonas)
Genes are placed on KEGG's reference pathway by orthology. The organism may not use every step.

Genes
- Xcel_1485: AAA ATPase central domain protein [K13527]
- Xcel_1489: 20S proteasome [K03432; EC 3.4.25.1]
- Xcel_1488: 20S proteasome [K03433; EC 3.4.25.1]

This pathway is Proteasome - Xylanimonas cellulosilytica.
KEGG pathway xce03050
Class: Genetic Information Processing > Folding, sorting and degradation
